EMBL GEMs Chitiniphilus shinanonensis DSM 23277: Transport, Outer Membrane Porin
Organism: Chitiniphilus shinanonensis DSM 23277
73 reactions and 4 genes.
The model file names no subsystems; reactions are grouped by the subsystem or pathway that their identifiers have in BiGG, VMH, KEGG or MetaCyc, so a group may be only a fragment of its pathway.

1. 3 hydroxyphenylacetic acid transport via diffusion extracellular to periplasm
   3 Hydroxyphenylacetic acid [extracellular space] <=> 3 Hydroxyphenylacetic acid [periplasm]
   Genes: WP_018746369.1

2. Acetate transport via diffusion (extracellular to periplasm)
   Acetate [extracellular space] <=> Acetate [periplasm]
   Genes: WP_018746186.1 or WP_018746304.1

3. Adenine transport via diffusion (extracellular to periplasm)
   Adenine [extracellular space] <=> Adenine [periplasm]

4. Agmatine transport via diffusion (extracellular to periplasm)
   Agmatine [extracellular space] <=> Agmatine [periplasm]

5. Butanesulfonate transport via diffusion (extracellular to periplasm)
   Butanesulfonate [extracellular space] <=> Butanesulfonate [periplasm]
   Genes: WP_018746186.1 or WP_018746304.1

6. Calcium (Ca+2) transport via diffusion (extracellular to periplasm), EC 3.6.3.8
   Calcium [extracellular space] <=> Calcium [periplasm]
   Genes: WP_018746186.1 or WP_018746304.1

7. Cadmium (Cd+2) transport via diffusion (extracellular to periplasm)
   Cadmium [extracellular space] <=> Cadmium [periplasm]
   Genes: WP_018746186.1 or WP_018746304.1

8. Cellobiose transport transport via diffusion extracellular to periplasm
   Cellobiose [extracellular space] <=> Cellobiose [periplasm]
   Genes: WP_018746369.1

9. Cellobiose transport via permease
   Cellobiose [periplasm] => Cellobiose [cytosol]

10. Chloride (Cl-1) transport via diffusion (extracellular to periplasm)
   Chloride [extracellular space] <=> Chloride [periplasm]
   Genes: WP_018746186.1 or WP_018746304.1

11. CO2 transport via diffusion (extracellular to periplasm)
   CO2 [extracellular space] <=> CO2 [periplasm]
   Genes: WP_018746186.1 or WP_018746304.1

12. Cobalt (Co+2) transport via diffusion (extracellular to periplasm)
   Co2+ [extracellular space] <=> Co2+ [periplasm]
   Genes: WP_018746186.1 or WP_018746304.1

13. Copper (Cu+2) transport via diffusion (extracellular to periplasm)
   Cu2+ [extracellular space] <=> Cu2+ [periplasm]
   Genes: WP_018746186.1 or WP_018746304.1

14. Copper (Cu+1) transport via diffusion (extracellular to periplasm)
   Cu+ [extracellular space] <=> Cu+ [periplasm]
   Genes: WP_018746186.1 or WP_018746304.1

15. L-cysteine transport via diffusion (extracellular to periplasm)
   L-Cysteine [extracellular space] <=> L-Cysteine [periplasm]

16. D-arabinose transport via diffusion (extracellular to periplasm)
   D Arabinose [extracellular space] <=> D Arabinose [periplasm]
   Genes: WP_018746369.1

17. Decanoate transport via diffusion (extracellular to periplasm)
   Decanoate (n-C10:0) [extracellular space] <=> Decanoate (n-C10:0) [periplasm]

18. Ethanesulfonate transport via diffusion (extracellular to periplasm)
   Ethanesulfonate [extracellular space] <=> Ethanesulfonate [periplasm]
   Genes: WP_018746186.1 or WP_018746304.1

19. Ethanol transport via diffusion (extracellular to periplasm)
   Ethanol [extracellular space] <=> Ethanol [periplasm]
   Genes: WP_018746186.1 or WP_018746304.1

20. Iron (II) transport via diffusion (extracellular to periplasm)
   Fe2+ [extracellular space] <=> Fe2+ [periplasm]
   Genes: WP_018746186.1 or WP_018746304.1

21. Iron (III) transport via diffusion (extracellular to periplasm)
   Fe3+ [extracellular space] <=> Fe3+ [periplasm]
   Genes: WP_018746186.1 or WP_018746304.1

22. Formate transport via diffusion (extracellular to periplasm)
   Formate [extracellular space] <=> Formate [periplasm]
   Genes: WP_018746186.1 or WP_018746304.1

23. D-fructose transport via diffusion (extracellular to periplasm)
   D-Fructose [extracellular space] <=> D-Fructose [periplasm]

24. Glycero-3-phosphoethanolamine transport via diffusion (extracellular to periplasm)
   Sn-Glycero-3-phosphoethanolamine [extracellular space] <=> Sn-Glycero-3-phosphoethanolamine [periplasm]

25. Glycerophoglycerol transport via diffusion (extracellular to periplasm)
   Glycerophosphoglycerol [extracellular space] <=> Glycerophosphoglycerol [periplasm]

26. D-galactose transport via diffusion (extracellular to periplasm)
   D-Galactose [extracellular space] <=> D-Galactose [periplasm]

27. Glucose transport via diffusion (extracellular to periplasm)
   D-Glucose [extracellular space] <=> D-Glucose [periplasm]

28. D-glucuronat transport via diffusion (extracellular to periplasm)
   D-Glucuronate [extracellular space] <=> D-Glucuronate [periplasm]
   Genes: WP_018746186.1 or WP_018746304.1

29. L-glutamine transport via diffusion (extracellular to periplasm)
   L-Glutamine [extracellular space] <=> L-Glutamine [periplasm]

30. Glycerol transport via diffusion (extracellular to periplasm)
   Glycerol [extracellular space] <=> Glycerol [periplasm]
   Genes: WP_018746186.1 or WP_018746304.1

31. H2O transport via diffusion (extracellular to periplasm)
   H2O [extracellular space] <=> H2O [periplasm]
   Genes: WP_018746186.1 or WP_018746304.1 or WP_018747595.1 (can also be spontaneous)

32. Hydrogen transport via diffusion (extracellular to periplasm)
   H2 [extracellular space] <=> H2 [periplasm]
   Genes: WP_018746186.1 or WP_018746304.1

33. L-homoserine transport via diffusion (extracellular to periplasm)
   L-Homoserine [extracellular space] <=> L-Homoserine [periplasm]

34. 3-(3-hydroxyphenyl)propionate transport via diffusion (extracellular to periplasm)
   3-(3-hydroxy-phenyl)propionate [extracellular space] <=> 3-(3-hydroxy-phenyl)propionate [periplasm]

35. Proton transport via diffusion (extracellular to periplasm)
   H+ [extracellular space] <=> H+ [periplasm]
   Genes: WP_018746186.1 or WP_018746304.1

36. Hexanoate transport via diffusion (extracellular to periplasm)
   Hexanoate (n-C6:0) [extracellular space] <=> Hexanoate (n-C6:0) [periplasm]

37. Hypoxanthine transport via diffusion (extracellular to periplasm)
   Hypoxanthine [extracellular space] <=> Hypoxanthine [periplasm]
   Genes: WP_018746186.1 or WP_018746304.1

38. L-isoleucine transport via diffusion (extracellular to periplasm)
   L-Isoleucine [extracellular space] <=> L-Isoleucine [periplasm]
   Genes: WP_018746186.1 or WP_018746304.1

39. Indole transport via diffusion (extracellular to periplasm)
   Indole [extracellular space] <=> Indole [periplasm]

40. Isethionate transport via diffusion (extracellular to periplasm)
   Isethionic acid [extracellular space] <=> Isethionic acid [periplasm]
   Genes: WP_018746186.1 or WP_018746304.1

41. Potassium transport via diffusion (extracellular to periplasm)
   Potassium [extracellular space] <=> Potassium [periplasm]
   Genes: WP_018746186.1 or WP_018746304.1

42. L-leucine transport via diffusion (extracellular to periplasm)
   L-Leucine [extracellular space] <=> L-Leucine [periplasm]
   Genes: WP_018746186.1 or WP_018746304.1

43. L-lysine transport via diffusion (extracellular to periplasm)
   L-Lysine [extracellular space] <=> L-Lysine [periplasm]
   Genes: WP_018746186.1 or WP_018746304.1

44. Malate transport via diffusion (extracellular to periplasm)
   L-Malate [extracellular space] <=> L-Malate [periplasm]

45. Melibiose transport via diffusion (extracellular to periplasm)
   Melibiose [extracellular space] <=> Melibiose [periplasm]

46. Methanol transport via diffusion (extracellular to periplasm)
   Methanol [extracellular space] <=> Methanol [periplasm]
   Genes: WP_018746186.1 or WP_018746304.1

47. Magnesium (Mg+2) transport via diffusion (extracellular to periplasm)
   Magnesium [extracellular space] <=> Magnesium [periplasm]
   Genes: WP_018746186.1 or WP_018746304.1

48. Manganese (Mn+2) transport via diffusion (extracellular to periplasm)
   Mn2+ [extracellular space] <=> Mn2+ [periplasm]
   Genes: WP_018746186.1 or WP_018746304.1

49. Molybdate transport via diffusion (extracellular to periplasm)
   Molybdate [extracellular space] <=> Molybdate [periplasm]
   Genes: WP_018746186.1 or WP_018746304.1

50. Methanesulfonate transport via diffusion (extracellular to periplasm)
   Methanesulfonate [extracellular space] <=> Methanesulfonate [periplasm]
   Genes: WP_018746186.1 or WP_018746304.1

51. Nitrious oxide transport via diffusion (extracellular to periplasm)
   Nitrous oxide [extracellular space] <=> Nitrous oxide [periplasm]

52. Sodium transport via diffusion (extracellular to periplasm)
   Sodium [extracellular space] <=> Sodium [periplasm]
   Genes: WP_018746186.1 or WP_018746304.1

53. Ammonia transport via diffusion (extracellular to periplasm)
   Ammonium [extracellular space] <=> Ammonium [periplasm]
   Genes: WP_018746186.1 or WP_018746304.1 (can also be spontaneous)

54. Nickel transport via diffusion (extracellular to periplasm)
   Nickel [extracellular space] <=> Nickel [periplasm]
   Genes: WP_018746186.1 or WP_018746304.1

55. Nitrite transport via diffusion (extracellular to periplasm)
   Nitrite [extracellular space] <=> Nitrite [periplasm]
   Genes: WP_018746186.1 or WP_018746304.1

56. Nitrate transport via diffusion (extracellular to periplasm)
   Nitrate [extracellular space] <=> Nitrate [periplasm]
   Genes: WP_018746186.1 or WP_018746304.1

57. Oxaloacetate transport via diffusion extracellular to periplasm, EC 5.3.2.2
   Oxaloacetate [extracellular space] <=> Oxaloacetate [periplasm]

58. Octanoate transport via diffusion (extracellular to periplasm)
   Octanoate (n-C8:0) [extracellular space] <=> Octanoate (n-C8:0) [periplasm]

59. Phosphate transport via diffusion (extracellular to periplasm)
   Phosphate [extracellular space] <=> Phosphate [periplasm]
   Genes: WP_018746186.1 or WP_018746304.1

60. 3-phenylpropionate transport via diffusion (extracellular to periplasm)
   Phenylpropanoate [extracellular space] <=> Phenylpropanoate [periplasm]

61. L-Prolinylglycine transport via diffusion (extracellular to periplasm)
   L-Prolinylglycine [extracellular space] <=> L-Prolinylglycine [periplasm]

62. Putrescine transport via diffusion (extracellular to periplasm)
   Putrescine [extracellular space] <=> Putrescine [periplasm]

63. Pyruvate transport via diffusion (extracellular to periplasm)
   Pyruvate [extracellular space] <=> Pyruvate [periplasm]
   Genes: WP_018746186.1 or WP_018746304.1

64. Raffinose transport transport via diffusion extracellular to periplasm
   Raffinose [extracellular space] <=> Raffinose [periplasm]
   Genes: WP_018746369.1

65. L-serine transport via diffusion (extracellular to periplasm)
   L-Serine [extracellular space] <=> L-Serine [periplasm]

66. Sulfite transport via diffusion (extracellular to periplasm)
   Sulfite [extracellular space] <=> Sulfite [periplasm]
   Genes: WP_018746186.1 or WP_018746304.1

67. Sulfate transport via diffusion (extracellular to periplasm)
   Sulfate [extracellular space] <=> Sulfate [periplasm]
   Genes: WP_018746186.1 or WP_018746304.1

68. Succinate transport via diffusion (extracellular to periplasm)
   Succinate [extracellular space] <=> Succinate [periplasm]

69. Sulfoaceate transport via diffusion (extracellular to periplasm)
   Sulfoacetate [extracellular space] <=> Sulfoacetate [periplasm]
   Genes: WP_018746186.1 or WP_018746304.1

70. Taurine transport via diffusion (extracellular to periplasm)
   Taurine [extracellular space] <=> Taurine [periplasm]
   Genes: WP_018746186.1 or WP_018746304.1

71. Thiosulfate transport via diffusion (extracellular to periplasm)
   Thiosulfate [extracellular space] <=> Thiosulfate [periplasm]
   Genes: WP_018746186.1 or WP_018746304.1

72. L-valine transport via diffusion (extracellular to periplasm)
   L-Valine [extracellular space] <=> L-Valine [periplasm]
   Genes: WP_018746186.1 or WP_018746304.1

73. Zinc (Zn+2) transport via diffusion (extracellular to periplasm)
   Zinc [extracellular space] <=> Zinc [periplasm]
   Genes: WP_018746186.1 or WP_018746304.1

Genes: WP_018746369.1, WP_018746186.1, WP_018746304.1, WP_018747595.1